Organism: Eucalyptus grandis
Source: MapMan bin assignment (PLAZA 5.0)

Genes assigned to this bin (1):
- LOC104454617 (structural maintenance of chromosomes protein 5)

MapMan bin: DNA damage response > homologous recombination repair (HR) > Smc5-Smc6 complex > NSE2-SMC5-SMC6 subcomplex > component SMC5
Identifier: 14.3.6.1.1
Parent bin: DNA damage response > homologous recombination repair (HR) > Smc5-Smc6 complex > NSE2-SMC5-SMC6 subcomplex
